One subsystem of Roseitalea-porphyridii (paromita98/RECONSTRUCTION-OF-GENOME-SCALE-METABOLIC-MODEL), a genome-scale metabolic model of Roseitalea porphyridii: 4 reactions and 1 gene.

1. O3-acetyl-L-serine:hydrogen-sulfide 2-amino-2-carboxyethyltransferase, EC 2.5.1.47
   O-Acetyl-L-serine + H2S → Acetate + L-Cysteine  (cytosol)

2. 3-Phospho-D-glycerate:NAD+ 2-oxidoreductase, EC 1.1.1.95
   3-Phosphoglycerate + NAD ⇌ H+ + NADH + 3-Phosphonooxypyruvate  (cytosol)
   Genes: NZ_CP036532_1_2932592_2931030

3. 3-Phosphoserine:2-oxoglutarate aminotransferase, EC 2.6.1.52
   2-Oxoglutarate + phosphoserine ⇌ L-Glutamate + 3-Phosphonooxypyruvate  (cytosol)

4. O-Phospho-4-hydroxy-L-threonine:2-oxoglutarate aminotransferase, EC 2.6.1.52
   2-Oxoglutarate + 4-(Phosphonooxy)-threonine ⇌ L-Glutamate + 2-Oxo-3-hydroxy-4-phosphobutanoate  (cytosol)

Subsystem: L-cysteine biosynthesis IX (Trichomonas vaginalis)